Tetrahydrofolate interconversion in Amycolatopsis eburnea

Class: One-carbon metabolism. Proteins placed by automatic annotation (unreviewed entries).

Member: glycine hydroxymethyltransferase (EC 2.1.2.1). Genes: glyA (EIY87_14790, A0A3R9FA30), glyA (EIY87_29895, A0A3R9KID2), glyA (EIY87_05050, A0A427TIT7)
  (6R)-5,10-methylene-5,6,7,8-tetrahydrofolate + glycine + H2O = (6S)-5,6,7,8-tetrahydrofolate + L-serine [RHEA:15481]
Member: methylenetetrahydrofolate reductase (NADH) (EC 1.5.1.54); methylenetetrahydrofolate reductase [NAD(P)H] (EC 1.5.1.20). Genes: metF (EIY87_06805, A0A3R9FAX2)
  (6S)-5-methyl-5,6,7,8-tetrahydrofolate + NAD(+) = (6R)-5,10-methylene-5,6,7,8-tetrahydrofolate + NADH + H(+) [RHEA:19821]
Member: methenyltetrahydrofolate cyclohydrolase (EC 3.5.4.9); methylenetetrahydrofolate dehydrogenase (NADP(+)) (EC 1.5.1.5). Genes: folD (EIY87_10020, A0A3R9FA94)
  (6R)-5,10-methenyltetrahydrofolate + H2O = (6R)-10-formyltetrahydrofolate + H(+) [RHEA:23700]
  (6R)-5,10-methylene-5,6,7,8-tetrahydrofolate + NADP(+) = (6R)-5,10-methenyltetrahydrofolate + NADPH [RHEA:22812]
